# O-Antigen nucleotide sugar biosynthesis - Pseudomonas hefeiensis
KEGG pathway phef00541
Organism: Pseudomonas hefeiensis (Prokaryotes > Bacteria > other Gammaproteobacteria > Pseudomonas)
Genes are placed on KEGG's reference pathway by orthology. The organism may not use every step.
Class: Metabolism > Glycan biosynthesis and metabolism

[UDP-ManNAc3NAcA biosynthesis, UDP-GlcNAc => UDP-ManNAc3NAcA (module M01035, complete in this genome)]
Step 1: UDP-N-acetyl-alpha-D-glucosamine => UDP-N-acetyl-2-amino-2-deoxy-D-glucuronate. UDP-N-acetyl-alpha-D-glucosamine + 2 NAD+ + H2O <=> UDP-N-acetyl-2-amino-2-deoxy-D-glucuronate + 2 NADH + 2 H+ (R00421, EC 1.1.1.136). Catalysed by UDP-N-acetyl-D-glucosamine dehydrogenase: wbpA (PSH57_20445).
Step 2: UDP-N-acetyl-2-amino-2-deoxy-D-glucuronate => UDP-2-acetamido-2-deoxy-alpha-D-ribo-hex-3-uluronate. UDP-N-acetyl-2-amino-2-deoxy-D-glucuronate + NAD+ <=> UDP-2-acetamido-2-deoxy-alpha-D-ribo-hex-3-uluronate + NADH + H+ (R10140, EC 1.1.1.335). Catalysed by UDP-N-acetyl-2-amino-2-deoxyglucuronate dehydrogenase: wbpB (PSH57_20440).
Step 3: UDP-2-acetamido-2-deoxy-alpha-D-ribo-hex-3-uluronate => UDP-2-acetamido-3-amino-2,3-dideoxy-alpha-D-glucuronate. UDP-2-acetamido-2-deoxy-alpha-D-ribo-hex-3-uluronate + L-Glutamate <=> UDP-2-acetamido-3-amino-2,3-dideoxy-alpha-D-glucuronate + 2-Oxoglutarate (R10141, EC 2.6.1.98). Catalysed by UDP-2-acetamido-2-deoxy-ribo-hexuluronate aminotransferase: PSH57_20425.
Step 4: UDP-2-acetamido-3-amino-2,3-dideoxy-alpha-D-glucuronate => UDP-2,3-diacetamido-2,3-dideoxy-alpha-D-glucuronate. Acetyl-CoA + UDP-2-acetamido-3-amino-2,3-dideoxy-alpha-D-glucuronate <=> CoA + UDP-2,3-diacetamido-2,3-dideoxy-alpha-D-glucuronate (R10100, EC 2.3.1.201). Catalysed by UDP-2-acetamido-3-amino-2,3-dideoxy-glucuronate N-acetyltransferase: wbpD (PSH57_20430).
Step 5: UDP-2,3-diacetamido-2,3-dideoxy-alpha-D-glucuronate <=> UDP-2,3-diacetamido-2,3-dideoxy-alpha-D-mannuronate (R09600, EC 5.1.3.23). Catalysed by UDP-GlcNAc3NAcA epimerase: wecB (PSH57_20390).

[CMP-KDO biosynthesis, ribulose-5P => CMP-KDO (module M00063, complete in this genome)]
Step 1: D-Ribulose 5-phosphate <=> D-Arabinose 5-phosphate. D-Arabinose 5-phosphate <=> D-Ribulose 5-phosphate (R01530, EC 5.3.1.13). Catalysed by arabinose-5-phosphate isomerase: PSH57_04465.
Step 2: D-Arabinose 5-phosphate => 3-Deoxy-D-manno-octulosonate 8-phosphate. 3-Deoxy-D-manno-octulosonate 8-phosphate + Orthophosphate <=> Phosphoenolpyruvate + D-Arabinose 5-phosphate + H2O (R03254, EC 2.5.1.55). Catalysed by 2-dehydro-3-deoxyphosphooctonate aldolase (KDO 8-P synthase): kdsA (PSH57_23025).
Step 3: 3-Deoxy-D-manno-octulosonate 8-phosphate => 3-Deoxy-D-manno-octulosonate. 3-Deoxy-D-manno-octulosonate 8-phosphate + H2O <=> 3-Deoxy-D-manno-octulosonate + Orthophosphate (R03350, EC 3.1.3.45). Catalysed by 3-deoxy-D-manno-octulosonate 8-phosphate phosphatase (KDO 8-P phosphatase): PSH57_04460.
Step 4: 3-Deoxy-D-manno-octulosonate => CMP-3-deoxy-D-manno-octulosonate. CTP + 3-Deoxy-D-manno-octulosonate <=> Diphosphate + CMP-3-deoxy-D-manno-octulosonate (R03351, EC 2.7.7.38). Catalysed by 3-deoxy-manno-octulosonate cytidylyltransferase (CMP-KDO synthetase): kdsB (PSH57_07975).

[dTDP-L-Rha biosynthesis, Glc-1P => dTDP-L-Rha (module M00793, complete in this genome)]
Step 1: D-Glucose 1-phosphate => dTDP-glucose. dTTP + D-Glucose 1-phosphate <=> Diphosphate + dTDP-glucose (R02328, EC 2.7.7.24). Catalysed by glucose-1-phosphate thymidylyltransferase: rfbA (PSH57_01585).
Step 2: dTDP-glucose => dTDP-4-oxo-6-deoxy-D-glucose. dTDP-glucose <=> dTDP-4-oxo-6-deoxy-D-glucose + H2O (R06513, EC 4.2.1.46). Catalysed by dTDP-glucose 4,6-dehydratase: rfbB (PSH57_01590).
Step 3: dTDP-4-oxo-6-deoxy-D-glucose <=> dTDP-4-dehydro-beta-L-rhamnose (R06514, EC 5.1.3.13). Catalysed by dTDP-4-dehydrorhamnose 3,5-epimerase: rfbC (PSH57_01580), rfbC (PSH57_20975).
Step 4: dTDP-4-dehydro-beta-L-rhamnose => dTDP-L-rhamnose. dTDP-L-rhamnose + NADP+ <=> dTDP-4-dehydro-beta-L-rhamnose + NADPH + H+ (R02777, EC 1.1.1.133). Catalysed by dTDP-4-dehydrorhamnose reductase: rfbD (PSH57_01575), PSH57_25670.

[UDP-QuiNAc biosynthesis, UDP-GlcNAc => UDP-QuiNAc (module M01009, complete in this genome)]
Step 1: UDP-N-acetyl-alpha-D-glucosamine => UDP-2-acetamido-4-dehydro-2,6-dideoxyglucose. UDP-N-acetyl-alpha-D-glucosamine <=> UDP-2-acetamido-4-dehydro-2,6-dideoxyglucose + H2O (R10266, EC 4.2.1.135). Catalysed by UDP-N-acetylglucosamine 4,6-dehydratase: PSH57_20370.
Step 2: UDP-2-acetamido-4-dehydro-2,6-dideoxyglucose => UDP-2-acetamido-2,6-dideoxy-alpha-D-glucose. UDP-2-acetamido-4-dehydro-2,6-dideoxyglucose + NADPH + H+ <=> UDP-2-acetamido-2,6-dideoxy-alpha-D-glucose + NADP+ (R12556, EC 1.1.1.426). Catalysed by UDP-N-acetyl-alpha-D-quinovosamine dehydrogenase: PSH57_20380. Alternatively: UDP-2-acetamido-4-dehydro-2,6-dideoxyglucose + NADH + H+ <=> UDP-2-acetamido-2,6-dideoxy-alpha-D-glucose + NAD+ (R12760, EC 1.1.1.426). Catalysed by UDP-N-acetyl-alpha-D-quinovosamine dehydrogenase: PSH57_20380.

[GDP-D-Rha biosynthesis, GDP-Man => GDP-D-Rha (module M01018, complete in this genome)]
Step 1: GDP-mannose => GDP-4-dehydro-6-deoxy-D-mannose. GDP-mannose <=> GDP-4-dehydro-6-deoxy-D-mannose + H2O (R00888, EC 4.2.1.47). Catalysed by GDPmannose 4,6-dehydratase: gmd (PSH57_28920).
Step 2: GDP-4-dehydro-6-deoxy-D-mannose => GDP-6-deoxy-D-mannose. GDP-6-deoxy-D-mannose + NAD+ <=> GDP-4-dehydro-6-deoxy-D-mannose + NADH + H+ (R03397, EC 1.1.1.281). Catalysed by GDP-4-dehydro-6-deoxy-D-mannose reductase: PSH57_28915. Alternatively: GDP-6-deoxy-D-mannose + NADP+ <=> GDP-4-dehydro-6-deoxy-D-mannose + NADPH + H+ (R03399, EC 1.1.1.281). Catalysed by GDP-4-dehydro-6-deoxy-D-mannose reductase: PSH57_28915.

[ADP-LDmanHep biosynthesis, sedoheptulose-7P => ADP-LDmanHep (module M00064, partly present)]
Step 1: Sedoheptulose 7-phosphate <=> D-glycero-beta-D-manno-Heptose 7-phosphate (R05645, EC 5.3.1.28). Catalysed by D-sedoheptulose 7-phosphate isomerase: PSH57_04990.
Step 2: D-glycero-beta-D-manno-Heptose 7-phosphate => D-glycero-beta-D-manno-Heptose 1,7-bisphosphate. ATP + D-glycero-beta-D-manno-Heptose 7-phosphate <=> ADP + D-glycero-beta-D-manno-Heptose 1,7-bisphosphate (R05646, EC 2.7.1.167). Catalysed by D-beta-D-heptose 7-phosphate kinase / D-beta-D-heptose 1-phosphate adenosyltransferase: hldE (PSH57_02615).
Step 3: D-glycero-beta-D-manno-Heptose 1,7-bisphosphate => D-glycero-beta-D-manno-Heptose 1-phosphate. D-glycero-beta-D-manno-Heptose 1,7-bisphosphate + H2O <=> D-glycero-beta-D-manno-Heptose 1-phosphate + Orthophosphate (R05647, EC 3.1.3.82). Catalysed by D-glycero-D-manno-heptose 1,7-bisphosphate phosphatase: gmhB (PSH57_00040).
Step 4: D-glycero-beta-D-manno-Heptose 1-phosphate => ADP-D-glycero-beta-D-manno-heptose. ATP + D-glycero-beta-D-manno-Heptose 1-phosphate <=> Diphosphate + ADP-D-glycero-beta-D-manno-heptose (R05644, EC 2.7.7.70). Catalysed by D-beta-D-heptose 7-phosphate kinase / D-beta-D-heptose 1-phosphate adenosyltransferase: hldE.
Step 5: ADP-D-glycero-beta-D-manno-heptose => ADP-L-glycero-beta-D-manno-heptose. Reaction R05176. No gene is listed for this step.

[CDP-Abe biosynthesis, Glc-1P => CDP-Abe (module M01030, partly present)]
Step 1: D-Glucose 1-phosphate <=> CDP-glucose. CTP + D-Glucose 1-phosphate <=> Diphosphate + CDP-glucose (R00956, EC 2.7.7.33). Catalysed by glucose-1-phosphate cytidylyltransferase: rfbF (PSH57_20985).
Step 2: CDP-glucose => CDP-4-dehydro-6-deoxy-D-glucose. CDP-glucose <=> CDP-4-dehydro-6-deoxy-D-glucose + H2O (R02426, EC 4.2.1.45). Catalysed by CDP-glucose 4,6-dehydratase: rfbG (PSH57_20980).
Step 3: CDP-4-dehydro-6-deoxy-D-glucose => CDP-4-dehydro-3,6-dideoxy-D-glucose. CDP-4-dehydro-3,6-dideoxy-D-glucose + NAD+ + H2O <=> CDP-4-dehydro-6-deoxy-D-glucose + NADH + H+ (R03391, EC 1.17.1.1). Catalysed by CDP-4-dehydro-6-deoxyglucose reductase, E3: PSH57_27725. Alternatively: CDP-4-dehydro-3,6-dideoxy-D-glucose + NADP+ + H2O <=> CDP-4-dehydro-6-deoxy-D-glucose + NADPH + H+ (R03392, EC 1.17.1.1). Catalysed by CDP-4-dehydro-6-deoxyglucose reductase, E3: PSH57_27725.
Step 4: CDP-4-dehydro-3,6-dideoxy-D-glucose => CDP-abequose. Reaction R08711. No gene is listed for this step.

[GDP-DDmanHep biosynthesis, sedoheptulose-7P => GDP-DDmanHep (module M01028, partly present)]
Step 1: Sedoheptulose 7-phosphate <=> D-glycero-alpha-D-manno-Heptose 7-phosphate (R09769, EC 5.3.1.28). Catalysed by D-sedoheptulose 7-phosphate isomerase: PSH57_04990.
Step 2: D-glycero-alpha-D-manno-Heptose 7-phosphate => D-glycero-alpha-D-manno-Heptose 1,7-bisphosphate. Reaction R09770. No gene is listed for this step.
Step 3: D-glycero-alpha-D-manno-Heptose 1,7-bisphosphate => D-glycero-alpha-D-manno-Heptose 1-phosphate. D-glycero-alpha-D-manno-Heptose 1,7-bisphosphate + H2O <=> D-glycero-alpha-D-manno-Heptose 1-phosphate + Orthophosphate (R09771, EC 3.1.3.83). Catalysed by D-glycero-D-manno-heptose 1,7-bisphosphate phosphatase: gmhB.
Step 4: D-glycero-alpha-D-manno-Heptose 1-phosphate => GDP-D-glycero-alpha-D-manno-heptose. Reaction R09772. No gene is listed for this step.

[Further reactions]
* UDP-N-acetyl-alpha-D-glucosamine => UDP-2-acetamido-2,6-dideoxy-beta-L-arabino-hexos-4-ulose. UDP-N-acetyl-alpha-D-glucosamine <=> UDP-2-acetamido-2,6-dideoxy-beta-L-arabino-hexos-4-ulose + H2O (R09697, EC 4.2.1.115). Catalysed by UDP-N-acetylglucosamine 4,6-dehydratase: pseB (PSH57_20950).
* UDP-glucose => UDP-glucuronate. UDP-glucose + H2O + 2 NAD+ <=> UDP-glucuronate + 2 NADH + 2 H+ (R00286, EC 1.1.1.22). Catalysed by UDPglucose 6-dehydrogenase: PSH57_14760, PSH57_19060.
* Pseudaminic acid => CMP-pseudaminic acid. Pseudaminic acid + CTP <=> CMP-pseudaminic acid + Diphosphate (R09843, EC 2.7.7.81). Catalysed by pseudaminic acid cytidylyltransferase: pseF (PSH57_20940).
* UDP-N-acetyl-alpha-D-glucosamine <=> UDP-N-acetyl-D-mannosamine (R00420, EC 5.1.3.14). Catalysed by UDP-N-acetylglucosamine 2-epimerase (non-hydrolysing): wecB (PSH57_15940).
* D-Mannose 1-phosphate <=> GDP-mannose. GTP + D-Mannose 1-phosphate <=> Diphosphate + GDP-mannose (R00885, EC 2.7.7.13). Catalysed by mannose-1-phosphate guanylyltransferase / mannose-6-phosphate isomerase: PSH57_05170.
* D-Glucose 1-phosphate <=> UDP-glucose. UTP + D-Glucose 1-phosphate <=> Diphosphate + UDP-glucose (R00289, EC 2.7.7.9). Catalysed by UTP--glucose-1-phosphate uridylyltransferase: galU (PSH57_16815).
* UDP-2,3-diacetamido-2,3-dideoxy-alpha-D-mannuronate <=> UDP-2,3-dideoxy-2-acetamido-3-acetamidino-alpha-D-mannuronic acid (R12586). Catalysed by aminotransferase: PSH57_20400.
* N-Acetyl-alpha-D-glucosamine 1-phosphate => UDP-N-acetyl-alpha-D-glucosamine. UTP + N-Acetyl-alpha-D-glucosamine 1-phosphate <=> Diphosphate + UDP-N-acetyl-alpha-D-glucosamine (R00416, EC 2.7.7.23). Catalysed by bifunctional UDP-N-acetylglucosamine pyrophosphorylase / glucosamine-1-phosphate N-acetyltransferase: glmU (PSH57_29030).

[Modules complete in this genome]
* CMP-KDO biosynthesis, ribulose-5P => CMP-KDO (M00063)
* dTDP-L-Rha biosynthesis, Glc-1P => dTDP-L-Rha (M00793)
* UDP-ManNAc3NAcA biosynthesis, UDP-GlcNAc => UDP-ManNAc3NAcA (M01035)
* UDP-QuiNAc biosynthesis, UDP-GlcNAc => UDP-QuiNAc (M01009)
* GDP-D-Rha biosynthesis, GDP-Man => GDP-D-Rha (M01018)
